Cell cycle organisation > DNA replication > endoreduplication > somatic DNA topoisomerase VI complex > subunit TOP6B
Helianthus annuus, MapMan bin assignment (PLAZA 5.0)

Identifier: 13.2.6.1.2
Parent bin: Cell cycle organisation > DNA replication > endoreduplication > somatic DNA topoisomerase VI complex

Genes assigned to this bin (1):
- HanXRQChr14g0451781
